Chorismate biosynthesis in Jannaschia seosinensis

Class: Metabolic intermediate biosynthesis. Proteins placed by automatic annotation (unreviewed entries).

Sub-pathway: chorismate from D-erythrose 4-phosphate and phosphoenolpyruvate
Step 2 of 7: 3-dehydroquinate synthase (EC 4.2.3.4). Genes: aroB (JSE7799_01803, A0A0M7BAZ7)
  7-phospho-2-dehydro-3-deoxy-D-arabino-heptonate = 3-dehydroquinate + phosphate [RHEA:21968]
Step 3 of 7: 3-dehydroquinate dehydratase (EC 4.2.1.10). Genes: aroQ (JSE7799_00918, A0A0M7B8D0)
  3-dehydroquinate = 3-dehydroshikimate + H2O [RHEA:21096]
Step 4 of 7: shikimate dehydrogenase (NADP(+)) (EC 1.1.1.25). Genes: aroE_2 (JSE7799_02134, A0A0M7BBG1)
  shikimate + NADP(+) = 3-dehydroshikimate + NADPH + H(+) [RHEA:17737]
Step 5 of 7: shikimate kinase (EC 2.7.1.71). Genes: aroK (JSE7799_01804, A0A0M7BB99)
  shikimate + ATP = 3-phosphoshikimate + ADP + H(+) [RHEA:13121]
Step 7 of 7: chorismate synthase (EC 4.2.3.5). Genes: aroC (JSE7799_01669, A0A0M7B8B2)
  5-O-(1-carboxyvinyl)-3-phosphoshikimate = chorismate + phosphate [RHEA:21020]
